A KEGG organism pathway
Organism: Tritonibacter mobilis (Prokaryotes > Bacteria > Alphaproteobacteria > Tritonibacter)
Genes are placed on KEGG's reference pathway by orthology. The organism may not use every step.

Reactions:
  Gangliotriaosylceramide-II3 sulfate => Lactosylceramide sulfate. Gangliotriaosylceramide-II3 sulfate + H2O <=> Lactosylceramide sulfate + N-Acetyl-D-galactosamine (R12963, EC 3.2.1.52). Catalysed by hexosaminidase: K529_013405.
  Globoside => alpha-D-Galactosyl-(1->4)-beta-D-galactosyl-(1->4)-beta-D-glucosyl-(1<->1)-ceramide. alpha-D-Galactosyl-(1->4)-beta-D-galactosyl-(1->4)-beta-D-glucosyl-(1<->1)-ceramide + N-Acetyl-D-galactosamine <=> Globoside + H2O (R04184, EC 3.2.1.52). Catalysed by hexosaminidase: K529_013405.
  N-Acetyl-D-galactosaminyl-(N-acetylneuraminyl)-D-galactosyl-D-glucosylceramide => GM3. N-Acetyl-D-galactosaminyl-(N-acetylneuraminyl)-D-galactosyl-D-glucosylceramide + H2O <=> GM3 + N-Acetyl-D-galactosamine (R04586, EC 3.2.1.52). Catalysed by hexosaminidase: K529_013405.
  GA2 => Lactosylceramide. GA2 + H2O <=> Lactosylceramide + N-Acetyl-D-galactosamine (R03492, EC 3.2.1.52). Catalysed by hexosaminidase: K529_013405.

The pathway described above: Sphingolipid metabolism - Tritonibacter mobilis
KEGG pathway rmb00600
Class: Metabolism > Lipid metabolism
